A KEGG organism pathway
Organism: Mesoplasma entomophilum (Prokaryotes > Bacteria > Mycoplasmatota > Mesoplasma)
Derived from the reference map by orthology, which does not show that the pathway is active here.
Only part of this genome's gene assignments is listed here.

Reactions:
- N6-(1,2-Dicarboxyethyl)-AMP => Fumarate. N6-(1,2-Dicarboxyethyl)-AMP <=> Fumarate + AMP (R01083, EC 4.3.2.2). Catalysed by adenylosuccinate lyase: CS528_00385.

This pathway is Alanine, aspartate and glutamate metabolism - Mesoplasma entomophilum.
KEGG pathway ment00250
Class: Metabolism > Amino acid metabolism
